A KEGG organism pathway
Organism: Niabella yanshanensis (Prokaryotes > Bacteria > Bacteroidota > Niabella)
Projected from a reference pathway through KEGG orthologs, so not all of it need apply to this organism.

Reactions
* L-Selenocysteine => L-Alanine + Hydrogen selenide. L-Selenocysteine + Reduced acceptor <=> Hydrogen selenide + L-Alanine + Acceptor (R03599, EC 4.4.1.16). Catalysed by cysteine desulfurase / selenocysteine lyase: U0035_22570.
* Selenate => Adenylyl selenate. ATP + Selenate <=> Diphosphate + Adenylyl selenate (R04929, EC 2.7.7.4). Catalysed by sulfate adenylyltransferase subunit 1: U0035_10905; sulfate adenylyltransferase subunit 2: cysD (U0035_10915).
* L-Selenocystathionine => Selenohomocysteine. L-Selenocystathionine + H2O <=> Selenohomocysteine + Ammonia + Pyruvate (R04941, EC 4.4.1.13). Catalysed by cysteine-S-conjugate beta-lyase: U0035_08855, U0035_13620.
* Selenohomocysteine => L-Selenomethionine. Selenohomocysteine + 5-Methyltetrahydropteroyltri-L-glutamate <=> L-Selenomethionine + Tetrahydropteroyltri-L-glutamate (R09365, EC 2.1.1.13, 2.1.1.14). Catalysed by 5-methyltetrahydrofolate--homocysteine methyltransferase: metH (U0035_10850); 5-methyltetrahydropteroyltriglutamate--homocysteine methyltransferase: metE (U0035_21200).
* L-Selenomethionine => Methaneselenol. L-Selenomethionine + H2O <=> Methaneselenol + Ammonia + 2-Oxobutanoate (R04770, EC 4.4.1.11). Catalysed by methionine-gamma-lyase: U0035_07550.
* L-Selenomethionine => Selenomethionyl-tRNA(Met). ATP + L-Selenomethionine + tRNA(Met) <=> AMP + Diphosphate + Selenomethionyl-tRNA(Met) (R04773, EC 6.1.1.10). Catalysed by methionyl-tRNA synthetase: metG (U0035_15925).
* Selenite => Hydrogen selenide. Hydrogen selenide + 3 NADP+ + 3 H2O <=> Selenite + 3 NADPH + 5 H+ (R03596, EC 1.8.1.9). Catalysed by thioredoxin reductase (NADPH): trxB (U0035_06230).
* Methylselenic acid => Methaneselenol. 2 NADPH + 2 H+ + Methylselenic acid <=> 2 NADP+ + 2 H2O + Methaneselenol (R09372, EC 1.8.1.9). Catalysed by thioredoxin reductase (NADPH): trxB.

This pathway is Selenocompound metabolism - Niabella yanshanensis.
KEGG pathway nyn00450
Class: Metabolism > Metabolism of other amino acids
